Organism: Physcomitrium patens
Source: MapMan bin assignment (MapMan store resource 542)

Genes assigned to this bin (1):
- pp3c9_26020v3.1

MapMan bin: Photosynthesis > photophosphorylation > photosystem II > assembly > regulatory protein (Psb27)
Identifier: 1.1.1.3.8
Parent bin: Photosynthesis > photophosphorylation > photosystem II > assembly
